Methylglyoxal Metabolism in Acidovorax konjaci DSM 7481
Subsystem of EMBL GEMs Acidovorax konjaci DSM 7481, a genome-scale metabolic model of Acidovorax konjaci DSM 7481. It holds 4 reactions and 6 genes.
The model file names no subsystems; reactions are grouped by the subsystem or pathway that their identifiers have in BiGG, VMH, KEGG or MetaCyc, so a group may be only a fragment of its pathway.

1. Methylglyoxal synthase (MGSA), EC 4.2.3.3
   Dihydroxyacetone phosphate => Methylglyoxal + Phosphate  (cytosol)
   Genes: WP_092957785.1 (can also be spontaneous)

2. Aldose reductase (methylglyoxal) (ALR2), EC 1.1.1.-
   H+ + Methylglyoxal + NADPH => Acetol + NADP+  (cytosol)
   Genes: WP_092951264.1 or WP_092957020.1

3. Lactoylglutathione lyase (LGTHL), EC 4.4.1.5
   Reduced glutathione + Methylglyoxal => (R)-S-Lactoylglutathione  (cytosol)
   Genes: WP_092953489.1

4. Hydroxyacylglutathione hydrolase (GLYOX), EC 3.1.2.6
   H2O + (R)-S-Lactoylglutathione => Reduced glutathione + H+ + D-Lactate  (cytosol)
   Genes: WP_092950479.1 or WP_092955297.1

Genes: WP_092951264.1, WP_092957020.1, WP_092950479.1, WP_092955297.1, WP_092953489.1, WP_092957785.1